IMP biosynthesis via de novo pathway in Agrobacterium deltaense NCPPB 1641

Class: Purine metabolism. Proteins placed by automatic annotation (unreviewed entries).

Sub-pathway: IMP from 5-formamido-1-(5-phospho-D-ribosyl)imidazole-4-carboxamide
Step 1 of 1: IMP cyclohydrolase (EC 3.5.4.10); phosphoribosylaminoimidazolecarboxamide formyltransferase (EC 2.1.2.3). Genes: purH (AGR7A_Cc290617, A0A1S7TQJ3)
  IMP + H2O = 5-formamido-1-(5-phospho-D-ribosyl)imidazole-4-carboxamide [RHEA:18445]
  (6R)-10-formyltetrahydrofolate + 5-amino-1-(5-phospho-beta-D-ribosyl)imidazole-4-carboxamide = 5-formamido-1-(5-phospho-D-ribosyl)imidazole-4-carboxamide + (6S)-5,6,7,8-tetrahydrofolate [RHEA:22192]

Sub-pathway: N(1)-(5-phospho-D-ribosyl)glycinamide from 5-phospho-alpha-D-ribose 1-diphosphate
Step 1 of 2: amidophosphoribosyltransferase (EC 2.4.2.14). Genes: purF (AGR7A_Cc210285, A0A1S7TMA7)
  5-phospho-beta-D-ribosylamine + L-glutamate + diphosphate = 5-phospho-alpha-D-ribose 1-diphosphate + L-glutamine + H2O [RHEA:14905]
Step 2 of 2: phosphoribosylamine--glycine ligase (EC 6.3.4.13). Genes: purD (AGR7A_Cc280028, A0A1S7TNP5)
  5-phospho-beta-D-ribosylamine + glycine + ATP = N(1)-(5-phospho-beta-D-ribosyl)glycinamide + ADP + phosphate + H(+) [RHEA:17453]

Sub-pathway: N(2)-formyl-N(1)-(5-phospho-D-ribosyl)glycinamide from N(1)-(5-phospho-D-ribosyl)glycinamide (10-formyl THF route)
Step 1 of 1: phosphoribosylglycinamide formyltransferase 1 (EC 2.1.2.2). Genes: purN (AGR7A_Cc210217, A0A1S7TM28)
  N(1)-(5-phospho-beta-D-ribosyl)glycinamide + (6R)-10-formyltetrahydrofolate = N(2)-formyl-N(1)-(5-phospho-beta-D-ribosyl)glycinamide + (6S)-5,6,7,8-tetrahydrofolate + H(+) [RHEA:15053]

Sub-pathway: 5-amino-1-(5-phospho-D-ribosyl)imidazole from N(2)-formyl-N(1)-(5-phospho-D-ribosyl)glycinamide
Step 1 of 2: phosphoribosylformylglycinamidine synthase (EC 6.3.5.3). Genes: purL (AGR7A_Cc130108, A0A1S7TJT9), purS (AGR7A_Cc130113, A0A1S7TKM9)
  N(2)-formyl-N(1)-(5-phospho-beta-D-ribosyl)glycinamide + L-glutamine + ATP + H2O = 2-formamido-N(1)-(5-O-phospho-beta-D-ribosyl)acetamidine + L-glutamate + ADP + phosphate + H(+) [RHEA:17129]
Step 1 of 2: phosphoribosylformylglycinamidine synthase (EC 6.3.5.3); glutaminase (EC 3.5.1.2). Genes: purQ (AGR7A_Cc130112, A0A1S7TJW7)
  N(2)-formyl-N(1)-(5-phospho-beta-D-ribosyl)glycinamide + L-glutamine + ATP + H2O = 2-formamido-N(1)-(5-O-phospho-beta-D-ribosyl)acetamidine + L-glutamate + ADP + phosphate + H(+) [RHEA:17129]
  L-glutamine + H2O = L-glutamate + NH4(+) [RHEA:15889]
Step 2 of 2: phosphoribosylformylglycinamidine cyclo-ligase (EC 6.3.3.1). Genes: purM (AGR7A_Cc210216, A0A1S7TM61)
  2-formamido-N(1)-(5-O-phospho-beta-D-ribosyl)acetamidine + ATP = 5-amino-1-(5-phospho-beta-D-ribosyl)imidazole + ADP + phosphate + H(+) [RHEA:23032]

Sub-pathway: 5-amino-1-(5-phospho-D-ribosyl)imidazole-4-carboxylate from 5-amino-1-(5-phospho-D-ribosyl)imidazole (N5-CAIR route)
Step 1 of 2: 5-(carboxyamino)imidazole ribonucleotide synthase (EC 6.3.4.18). Genes: purK (AGR7A_Lc120464, A0A1S7TXE9)
  5-amino-1-(5-phospho-beta-D-ribosyl)imidazole + hydrogencarbonate + ATP = 5-carboxyamino-1-(5-phospho-D-ribosyl)imidazole + ADP + phosphate + 2 H(+) [RHEA:19317]
Step 2 of 2: 5-(carboxyamino)imidazole ribonucleotide mutase (EC 5.4.99.18). Genes: purE (AGR7A_Lc120465, A0A1S7TXF0)
  5-carboxyamino-1-(5-phospho-D-ribosyl)imidazole + H(+) = 5-amino-1-(5-phospho-D-ribosyl)imidazole-4-carboxylate [RHEA:13193]

Sub-pathway: 5-amino-1-(5-phospho-D-ribosyl)imidazole-4-carboxamide from 5-amino-1-(5-phospho-D-ribosyl)imidazole-4-carboxylate
Step 1 of 2: phosphoribosylaminoimidazolesuccinocarboxamide synthase (EC 6.3.2.6). Genes: purC (AGR7A_Cc130114, A0A1S7TK34), purC (AGR7A_Cc290906, A0A1S7TRA4)
  5-amino-1-(5-phospho-D-ribosyl)imidazole-4-carboxylate + L-aspartate + ATP = (2S)-2-[5-amino-1-(5-phospho-beta-D-ribosyl)imidazole-4-carboxamido]succinate + ADP + phosphate + 2 H(+) [RHEA:22628]
Step 2 of 2: adenylosuccinate lyase (EC 4.3.2.2). Genes: purB (AGR7A_Cc130116, A0A1S7TJW4)
  N(6)-(1,2-dicarboxyethyl)-AMP = fumarate + AMP [RHEA:16853]
  (2S)-2-[5-amino-1-(5-phospho-beta-D-ribosyl)imidazole-4-carboxamido]succinate = 5-amino-1-(5-phospho-beta-D-ribosyl)imidazole-4-carboxamide + fumarate [RHEA:23920]

Sub-pathway: formate from 10-formyl-5,6,7,8-tetrahydrofolate
Step 1 of 1: formyltetrahydrofolate deformylase (EC 3.5.1.10). Genes: purU (AGR7A_Cc20052, A0A1S7TKR9), purU (AGR7A_Lc120210, A0A1S7TVT9), purU (AGR7A_Lc120399, A0A1S7TX38), purU (AGR7A_Lc50053, A0A1S7U5J0)
  (6R)-10-formyltetrahydrofolate + H2O = (6S)-5,6,7,8-tetrahydrofolate + formate + H(+) [RHEA:19833]
